Organism: Utricularia gibba
Source: MapMan bin assignment (PLAZA 5.0)

Genes assigned to this bin (1):
- unitig_21.g20382

MapMan bin: Amino acid metabolism > biosynthesis > glutamate family > glutamate-derived amino acids > ornithine > N2-acetylornithine deacetylase
Identifier: 4.1.1.1.1.6
Parent bin: Amino acid metabolism > biosynthesis > glutamate family > glutamate-derived amino acids > ornithine
